UMP biosynthesis via salvage pathway in Peribacillus saganii

Class: Pyrimidine metabolism. Proteins placed by automatic annotation (unreviewed entries).

Sub-pathway: UMP from uracil
Step 1 of 1: uracil phosphoribosyltransferase (EC 2.4.2.9). Genes: upp (D0469_04545, A0A372LRK6)
  UMP + diphosphate = 5-phospho-alpha-D-ribose 1-diphosphate + uracil [RHEA:13017]

Sub-pathway: UMP from uridine
Step 1 of 1: uridine/cytidine kinase (EC 2.7.1.48). Genes: udk (D0469_00565, A0A372LVP5)
  cytidine + ATP = CMP + ADP + H(+) [RHEA:24674]
  uridine + ATP = UMP + ADP + H(+) [RHEA:16825]
